# Monobactam biosynthesis - Bacillus haimaensis
KEGG pathway bham00261
Organism: Bacillus haimaensis (Prokaryotes > Bacteria > Bacilli > Bacillus)
Genes are placed on KEGG's reference pathway by orthology. The organism may not use every step.
Only part of this genome's gene assignments is listed here.
Class: Metabolism > Biosynthesis of other secondary metabolites

[Reactions]
* L-Aspartate => 4-Phospho-L-aspartate. ATP + L-Aspartate <=> ADP + 4-Phospho-L-aspartate (R00480, EC 2.7.2.4). Catalysed by aspartate kinase: dapG (ABN702_09900).
* Sulfate => Adenylyl sulfate. ATP + Sulfate <=> Diphosphate + Adenylyl sulfate (R00529, EC 2.7.7.4). Catalysed by sulfate adenylyltransferase: sat (ABN702_12665), sat (ABN702_18260).
* Pyruvate + L-Aspartate 4-semialdehyde => (2S,4S)-4-Hydroxy-2,3,4,5-tetrahydrodipicolinate. L-Aspartate 4-semialdehyde + Pyruvate <=> (2S,4S)-4-Hydroxy-2,3,4,5-tetrahydrodipicolinate + H2O (R10147, EC 4.3.3.7). Catalysed by 4-hydroxy-tetrahydrodipicolinate synthase: dapA (ABN702_09895).
* (2S,4S)-4-Hydroxy-2,3,4,5-tetrahydrodipicolinate => 2,3,4,5-Tetrahydrodipicolinate. 2,3,4,5-Tetrahydrodipicolinate + NAD+ + H2O <=> (2S,4S)-4-Hydroxy-2,3,4,5-tetrahydrodipicolinate + NADH + H+ (R04198, EC 1.17.1.8). Catalysed by 4-hydroxy-tetrahydrodipicolinate reductase: dapB (ABN702_07120).
* (2S,4S)-4-Hydroxy-2,3,4,5-tetrahydrodipicolinate => 2,3,4,5-Tetrahydrodipicolinate. 2,3,4,5-Tetrahydrodipicolinate + NADP+ + H2O <=> (2S,4S)-4-Hydroxy-2,3,4,5-tetrahydrodipicolinate + NADPH + H+ (R04199, EC 1.17.1.8). Catalysed by 4-hydroxy-tetrahydrodipicolinate reductase: dapB.

[Other genes on the map]
* asd (ABN702_09905): aspartate-semialdehyde dehydrogenase [K00133; EC 1.2.1.11]
